EMBL GEMs Olivibacter sitiensis DSM 17696: Cell Envelope Biosynthesis
Organism: Olivibacter sitiensis DSM 17696
104 reactions and 33 genes.
The model file names no subsystems; reactions are grouped by the subsystem or pathway that their identifiers have in BiGG, VMH, KEGG or MetaCyc, so a group may be only a fragment of its pathway.

- Acetoacetyl-ACP + H+ + Nicotinamide adenine dinucleotide phosphate - reduced <=> (3R)-3-Hydroxyacyl-[acyl-carrier protein] + Nicotinamide adenine dinucleotide phosphate in the cytosol. 3-oxoacyl-[acyl-carrier-protein] reductase (n-C4:0) (EC 1.1.1.100), encoded by WP_028298466.1.
- (3R)-3-Hydroxyacyl-[acyl-carrier protein] => But-2-enoyl-[acyl-carrier protein] + H2O in the cytosol. 3-hydroxyacyl-[acyl-carrier-protein] dehydratase (n-C4:0) (EC 4.2.1.58), no gene assigned.
- But-2-enoyl-[acyl-carrier protein] + H+ + Nicotinamide adenine dinucleotide - reduced => Butyryl-ACP (n-C4:0ACP) + Nicotinamide adenine dinucleotide in the cytosol. Enoyl-[acyl-carrier-protein] reductase (NADH) (n-C4:0) (EC 2.3.1.-), encoded by WP_028295789.1.
- Butyryl-ACP (n-C4:0ACP) + H+ + Malonyl-[acyl-carrier protein] => 3-Oxohexanoyl-[acyl-carrier protein] + Acyl carrier protein + CO2 in the cytosol. 3-oxoacyl-[acyl-carrier-protein] synthase (n-C6:0) (EC 2.3.1.86), encoded by WP_028296166.1 or WP_028296414.1 or WP_028296982.1.
- 3-Oxohexanoyl-[acyl-carrier protein] + H+ + Nicotinamide adenine dinucleotide phosphate - reduced <=> (R)-3-Hydroxyhexanoyl-[acyl-carrier protein] + Nicotinamide adenine dinucleotide phosphate in the cytosol. 3-oxoacyl-[acyl-carrier-protein] reductase (n-C6:0) (EC 2.3.1.86), encoded by WP_028298466.1.
- (R)-3-Hydroxyhexanoyl-[acyl-carrier protein] => H2O + Trans-Hex-2-enoyl-[acyl-carrier protein] in the cytosol. 3-hydroxyacyl-[acyl-carrier-protein] dehydratase (n-C6:0) (EC 4.2.1.59), no gene assigned.
- H+ + Nicotinamide adenine dinucleotide - reduced + Trans-Hex-2-enoyl-[acyl-carrier protein] => Hexanoyl-ACP (n-C6:0ACP) + Nicotinamide adenine dinucleotide in the cytosol. Enoyl-[acyl-carrier-protein] reductase (NADH) (n-C6:0) (EC 2.3.1.-), encoded by WP_028295789.1.
- H+ + Hexanoyl-ACP (n-C6:0ACP) + Malonyl-[acyl-carrier protein] => 3-Oxooctanoyl-[acyl-carrier protein] + Acyl carrier protein + CO2 in the cytosol. 3-oxoacyl-[acyl-carrier-protein] synthase (n-C8:0) (EC 2.3.1.86), encoded by WP_028296166.1 or WP_028296414.1 or WP_028296982.1.
- 3-Oxooctanoyl-[acyl-carrier protein] + H+ + Nicotinamide adenine dinucleotide phosphate - reduced <=> (R)-3-Hydroxyoctanoyl-[acyl-carrier protein] + Nicotinamide adenine dinucleotide phosphate in the cytosol. 3-oxoacyl-[acyl-carrier-protein] reductase (n-C8:0) (EC 2.3.1.86), encoded by WP_028298466.1.
- (R)-3-Hydroxyoctanoyl-[acyl-carrier protein] => H2O + Trans-Oct-2-enoyl-[acyl-carrier protein] in the cytosol. 3-hydroxyacyl-[acyl-carrier-protein] dehydratase (n-C8:0) (EC 4.2.1.59), no gene assigned.
- H+ + Nicotinamide adenine dinucleotide - reduced + Trans-Oct-2-enoyl-[acyl-carrier protein] => Nicotinamide adenine dinucleotide + Octanoyl-ACP (n-C8:0ACP) in the cytosol. Enoyl-[acyl-carrier-protein] reductase (NADH) (n-C8:0) (EC 2.3.1.-), encoded by WP_028295789.1.
- H+ + Malonyl-[acyl-carrier protein] + Octanoyl-ACP (n-C8:0ACP) => 3-Oxodecanoyl-[acyl-carrier protein] + Acyl carrier protein + CO2 in the cytosol. 3-oxoacyl-[acyl-carrier-protein] synthase (n-C10:0) (EC 2.3.1.86), encoded by WP_028296166.1 or WP_028296414.1 or WP_028296982.1.
- 3-Oxodecanoyl-[acyl-carrier protein] + H+ + Nicotinamide adenine dinucleotide phosphate - reduced <=> (R)-3-Hydroxydecanoyl-[acyl-carrier protein] + Nicotinamide adenine dinucleotide phosphate in the cytosol. 3-oxoacyl-[acyl-carrier-protein] reductase (n-C10:0) (EC 2.3.1.86), encoded by WP_028298466.1.
- (R)-3-Hydroxydecanoyl-[acyl-carrier protein] => H2O + Trans-Dec-2-enoyl-[acyl-carrier protein] in the cytosol. 3-hydroxyacyl-[acyl-carrier-protein] dehydratase (n-C10:0) (EC 4.2.1.59), no gene assigned.
- H+ + Nicotinamide adenine dinucleotide - reduced + Trans-Dec-2-enoyl-[acyl-carrier protein] => Decanoyl-ACP (n-C10:0ACP) + Nicotinamide adenine dinucleotide in the cytosol. Enoyl-[acyl-carrier-protein] reductase (NADH) (n-C10:0) (EC 2.3.1.-), encoded by WP_028295789.1.
- Decanoyl-ACP (n-C10:0ACP) + H+ + Malonyl-[acyl-carrier protein] => 3-Oxododecanoyl-[acyl-carrier protein] + Acyl carrier protein + CO2 in the cytosol. 3-oxoacyl-[acyl-carrier-protein] synthase (n-C12:0) (EC 2.3.1.86), encoded by WP_028296166.1 or WP_028296414.1 or WP_028296982.1.
- 3-Oxododecanoyl-[acyl-carrier protein] + H+ + Nicotinamide adenine dinucleotide phosphate - reduced <=> (R)-3-Hydroxydodecanoyl-[acyl-carrier protein] + Nicotinamide adenine dinucleotide phosphate in the cytosol. 3-oxoacyl-[acyl-carrier-protein] reductase (n-C12:0) (EC 2.3.1.86), encoded by WP_028298466.1.
- (R)-3-Hydroxydodecanoyl-[acyl-carrier protein] => H2O + Trans-Dodec-2-enoyl-[acyl-carrier protein] in the cytosol. 3-hydroxyacyl-[acyl-carrier-protein] dehydratase (n-C12:0) (EC 4.2.1.59), no gene assigned.
- H+ + Nicotinamide adenine dinucleotide - reduced + Trans-Dodec-2-enoyl-[acyl-carrier protein] => Dodecanoyl-ACP (n-C12:0ACP) + Nicotinamide adenine dinucleotide in the cytosol. Enoyl-[acyl-carrier-protein] reductase (NADH) (n-C12:0) (EC 2.3.1.-), encoded by WP_028295789.1.
- Dodecanoyl-ACP (n-C12:0ACP) + H+ + Malonyl-[acyl-carrier protein] => 3-Oxotetradecanoyl-[acyl-carrier protein] + Acyl carrier protein + CO2 in the cytosol. 3-oxoacyl-[acyl-carrier-protein] synthase (n-C14:0) (EC 2.3.1.86), encoded by WP_028296166.1 or WP_028296414.1 or WP_028296982.1.
- 3-Oxotetradecanoyl-[acyl-carrier protein] + H+ + Nicotinamide adenine dinucleotide phosphate - reduced <=> (R)-3-Hydroxytetradecanoyl-[acyl-carrier protein] + Nicotinamide adenine dinucleotide phosphate in the cytosol. 3-oxoacyl-[acyl-carrier-protein] reductase (n-C14:0) (EC 2.3.1.86), encoded by WP_028298466.1.
- (R)-3-Hydroxytetradecanoyl-[acyl-carrier protein] => H2O + Trans-Tetradec-2-enoyl-[acyl-carrier protein] in the cytosol. 3-hydroxyacyl-[acyl-carrier-protein] dehydratase (n-C14:0) (EC 4.2.1.59), no gene assigned.
- H+ + Nicotinamide adenine dinucleotide - reduced + Trans-Tetradec-2-enoyl-[acyl-carrier protein] => Myristoyl-ACP (n-C14:0ACP) + Nicotinamide adenine dinucleotide in the cytosol. Enoyl-[acyl-carrier-protein] reductase (NADH) (n-C14:0) (EC 2.3.1.-), encoded by WP_028295789.1.
- H+ + Malonyl-[acyl-carrier protein] + Myristoyl-ACP (n-C14:0ACP) => 3-Oxohexadecanoyl-[acyl-carrier protein] + Acyl carrier protein + CO2 in the cytosol. 3-oxoacyl-[acyl-carrier-protein] synthase (n-C16:0) (EC 2.3.1.86), encoded by WP_028296166.1 or WP_028296414.1 or WP_028296982.1.
- 3-Oxohexadecanoyl-[acyl-carrier protein] + H+ + Nicotinamide adenine dinucleotide phosphate - reduced <=> R-3-hydroxypalmitoyl-[acyl-carrier protein] + Nicotinamide adenine dinucleotide phosphate in the cytosol. 3-oxoacyl-[acyl-carrier-protein] reductase (n-C16:0) (EC 2.3.1.86), encoded by WP_028298466.1.
- R-3-hydroxypalmitoyl-[acyl-carrier protein] => H2O + Trans-Hexadec-2-enoyl-[acyl-carrier protein] in the cytosol. 3-hydroxyacyl-[acyl-carrier-protein] dehydratase (n-C16:0) (EC 4.2.1.59), no gene assigned.
- H+ + Nicotinamide adenine dinucleotide - reduced + Trans-Hexadec-2-enoyl-[acyl-carrier protein] => Nicotinamide adenine dinucleotide + Palmitoyl-ACP (n-C16:0ACP) in the cytosol. Enoyl-[acyl-carrier-protein] reductase (NADH) (n-C16:0) (EC 1.3.1.9), encoded by WP_028295789.1.
- H+ + Malonyl-[acyl-carrier protein] + Palmitoyl-ACP (n-C16:0ACP) => 3-Oxooctadecanoyl-[acyl-carrier protein] + Acyl carrier protein + CO2 in the cytosol. 3-oxoacyl-[acyl-carrier-protein] synthase (n-C18:0) (EC 2.3.1.41), encoded by WP_028296166.1 or WP_028296414.1 or WP_028296982.1.
- 3-Oxooctadecanoyl-[acyl-carrier protein] + H+ + Nicotinamide adenine dinucleotide phosphate - reduced <=> (R)-3-Hydroxyoctadecanoyl-[acyl-carrier protein] + Nicotinamide adenine dinucleotide phosphate in the cytosol. 3-oxoacyl-[acyl-carrier-protein] reductase (n-C18:0) (EC 1.1.1.100), encoded by WP_028298466.1.
- (R)-3-Hydroxyoctadecanoyl-[acyl-carrier protein] => H2O + Trans-octadec-2-enoyl-[acyl-carrier protein] in the cytosol. 3-hydroxyacyl-[acyl-carrier-protein] dehydratase (n-C18:0) (EC 4.2.1.61), no gene assigned.
- H+ + Nicotinamide adenine dinucleotide - reduced + Trans-octadec-2-enoyl-[acyl-carrier protein] => Nicotinamide adenine dinucleotide + Octadecanoyl-ACP (n-C18:0ACP) in the cytosol. Enoyl-[acyl-carrier-protein] reductase (NADH) (n-C18:0) (EC 1.3.1.9), encoded by WP_028295789.1.
- H+ + Nicotinamide adenine dinucleotide phosphate - reduced + Trans-octadec-2-enoyl-[acyl-carrier protein] => Nicotinamide adenine dinucleotide phosphate + Octadecanoyl-ACP (n-C18:0ACP) in the cytosol. Enoyl-[acyl-carrier-protein] reductase (NADPH) (n-C18:0) (EC 1.3.1.10), encoded by WP_028295789.1.
- Acyl carrier protein + ATP + Tetradecanoate (n-C14:0) => AMP + Myristoyl-ACP (n-C14:0ACP) + Diphosphate in the cytosol. Acyl-[acyl-carrier-protein] synthetase (n-C14:0) (EC 6.2.1.20), no gene assigned.
- Acyl carrier protein + ATP + Hexadecanoate (n-C16:0) => AMP + Palmitoyl-ACP (n-C16:0ACP) + Diphosphate in the cytosol. Acyl-[acyl-carrier-protein] synthetase  (n-C16:0) (EC 6.2.1.20), no gene assigned.
- Acyl carrier protein + ATP + Octadecanoate (n-C18:0) => AMP + Octadecanoyl-ACP (n-C18:0ACP) + Diphosphate in the cytosol. Acyl-[acyl-carrier-protein] synthetase  (n-C18:0) (EC 6.2.1.20), no gene assigned.
- H+ + Nicotinamide adenine dinucleotide phosphate - reduced + Trans-Hexadec-2-enoyl-[acyl-carrier protein] => Nicotinamide adenine dinucleotide phosphate + Palmitoyl-ACP (n-C16:0ACP) in the cytosol. Enoyl-[acyl-carrier-protein] reductase (NADPH) (n-C16:0) (EC 1.3.1.10), encoded by WP_028295789.1.
- H+ + Nicotinamide adenine dinucleotide phosphate - reduced + Trans-Tetradec-2-enoyl-[acyl-carrier protein] => Myristoyl-ACP (n-C14:0ACP) + Nicotinamide adenine dinucleotide phosphate in the cytosol. Enoyl-[acyl-carrier-protein] reductase (NADPH) (n-C14:0) (EC 2.3.1.86), encoded by WP_028295789.1.
- H+ + Nicotinamide adenine dinucleotide phosphate - reduced + Trans-Dodec-2-enoyl-[acyl-carrier protein] => Dodecanoyl-ACP (n-C12:0ACP) + Nicotinamide adenine dinucleotide phosphate in the cytosol. Enoyl-[acyl-carrier-protein] reductase (NADPH) (n-C12:0) (EC 2.3.1.86), encoded by WP_028295789.1.
- H+ + Nicotinamide adenine dinucleotide phosphate - reduced + Trans-Dec-2-enoyl-[acyl-carrier protein] => Decanoyl-ACP (n-C10:0ACP) + Nicotinamide adenine dinucleotide phosphate in the cytosol. Enoyl-[acyl-carrier-protein] reductase (NADPH) (n-C10:0) (EC 2.3.1.86), encoded by WP_028295789.1.
- Trans-Dec-2-enoyl-[acyl-carrier protein] <=> Cis-dec-3-enoyl-[acyl-carrier protein] (n-C10:1) in the cytosol. Trans-2-decenoyl-ACP isomerase, no gene assigned.
- Cis-dec-3-enoyl-[acyl-carrier protein] (n-C10:1) + H+ + Malonyl-[acyl-carrier protein] => 3-oxo-cis-dodec-5-enoyl-[acyl-carrier protein] + Acyl carrier protein + CO2 in the cytosol. 3-oxoacyl-[acyl-carrier-protein] synthase (n-C12:1) (EC 2.3.1.41), encoded by WP_028296166.1 or WP_028296414.1 or WP_028296982.1.
- 3-oxo-cis-dodec-5-enoyl-[acyl-carrier protein] + H+ + Nicotinamide adenine dinucleotide phosphate - reduced => (R)-3-hydroxy-cis-dodec-5-enoyl-[acyl-carrier protein] + Nicotinamide adenine dinucleotide phosphate in the cytosol. 3-oxoacyl-[acyl-carrier-protein] reductase (n-C12:1) (EC 1.1.1.100), encoded by WP_028298466.1.
- (R)-3-hydroxy-cis-dodec-5-enoyl-[acyl-carrier protein] => H2O + Trans-3-cis-5-dodecenoyl-[acyl-carrier protein] in the cytosol. 3-hydroxyacyl-[acyl-carrier-protein] dehydratase (n-C12:1) (EC 4.2.1.61), no gene assigned.
- H+ + Nicotinamide adenine dinucleotide - reduced + Trans-3-cis-5-dodecenoyl-[acyl-carrier protein] => Cis-dodec-5-enoyl-[acyl-carrier protein] (n-C12:1) + Nicotinamide adenine dinucleotide in the cytosol. Enoyl-[acyl-carrier-protein] reductase (NADH) (n-C12:1) (EC 1.3.1.9), encoded by WP_028295789.1.
- Cis-dodec-5-enoyl-[acyl-carrier protein] (n-C12:1) + H+ + Malonyl-[acyl-carrier protein] => 3-oxo-cis-myristol-7-eoyl-[acyl-carrier protein] + Acyl carrier protein + CO2 in the cytosol. 3-oxoacyl-[acyl-carrier-protein] synthase (n-C14:1) (EC 2.3.1.41), encoded by WP_028296166.1 or WP_028296414.1 or WP_028296982.1.
- 3-oxo-cis-myristol-7-eoyl-[acyl-carrier protein] + H+ + Nicotinamide adenine dinucleotide phosphate - reduced => (R)-3-hydroxy-cis-myristol-7-eoyl-[acyl-carrier protein] + Nicotinamide adenine dinucleotide phosphate in the cytosol. 3-oxoacyl-[acyl-carrier-protein] reductase (n-C14:1) (EC 1.1.1.100), encoded by WP_028298466.1.
- (R)-3-hydroxy-cis-myristol-7-eoyl-[acyl-carrier protein] => H2O + Trans-3-cis-7-myristoleoyl-[acyl-carrier protein] in the cytosol. 3-hydroxyacyl-[acyl-carrier-protein] dehydratase (n-C14:1) (EC 4.2.1.61), no gene assigned.
- H+ + Nicotinamide adenine dinucleotide - reduced + Trans-3-cis-7-myristoleoyl-[acyl-carrier protein] => Nicotinamide adenine dinucleotide + Cis-tetradec-7-enoyl-[acyl-carrier protein] (n-C14:1) in the cytosol. Enoyl-[acyl-carrier-protein] reductase (NADH) (n-C14:1) (EC 1.3.1.9), encoded by WP_028295789.1.
- H+ + Malonyl-[acyl-carrier protein] + Cis-tetradec-7-enoyl-[acyl-carrier protein] (n-C14:1) => 3-oxo-cis-palm-9-eoyl-[acyl-carrier protein] + Acyl carrier protein + CO2 in the cytosol. 3-oxoacyl-[acyl-carrier-protein] synthase (n-C16:1) (EC 2.3.1.41), encoded by WP_028296166.1 or WP_028296414.1 or WP_028296982.1.
- 3-oxo-cis-palm-9-eoyl-[acyl-carrier protein] + H+ + Nicotinamide adenine dinucleotide phosphate - reduced => (R)-3-hydroxy-cis-palm-9-eoyl-[acyl-carrier protein] + Nicotinamide adenine dinucleotide phosphate in the cytosol. 3-oxoacyl-[acyl-carrier-protein] reductase (n-C16:1) (EC 1.1.1.100), encoded by WP_028298466.1.
- (R)-3-hydroxy-cis-palm-9-eoyl-[acyl-carrier protein] => H2O + Trans-3-cis-9-palmitoleoyl-[acyl-carrier protein] in the cytosol. 3-hydroxyacyl-[acyl-carrier-protein] dehydratase (n-C16:1) (EC 4.2.1.61), no gene assigned.
- H+ + Nicotinamide adenine dinucleotide - reduced + Trans-3-cis-9-palmitoleoyl-[acyl-carrier protein] => Cis-hexadec-9-enoyl-[acyl-carrier protein] (n-C16:1) + Nicotinamide adenine dinucleotide in the cytosol. Enoyl-[acyl-carrier-protein] reductase (NADH) (n-C16:1) (EC 1.3.1.9), encoded by WP_028295789.1.
- H+ + Cis-hexadec-9-enoyl-[acyl-carrier protein] (n-C16:1) + Malonyl-[acyl-carrier protein] => 3-oxo-cis-vacc-11-enoyl-[acyl-carrier protein] + Acyl carrier protein + CO2 in the cytosol. 3-oxoacyl-[acyl-carrier-protein] synthase (n-C18:1) (EC 2.3.1.179), encoded by WP_028296166.1 or WP_028296414.1 or WP_028296982.1.
- 3-oxo-cis-vacc-11-enoyl-[acyl-carrier protein] + H+ + Nicotinamide adenine dinucleotide phosphate - reduced => (R)-3-hydroxy-cis-vacc-11-enoyl-[acyl-carrier protein] + Nicotinamide adenine dinucleotide phosphate in the cytosol. 3-oxoacyl-[acyl-carrier-protein] reductase (n-C18:1) (EC 1.1.1.100), encoded by WP_028298466.1.
- (R)-3-hydroxy-cis-vacc-11-enoyl-[acyl-carrier protein] => H2O + Trans-3-cis-11-vacceoyl-[acyl-carrier protein] in the cytosol. 3-hydroxyacyl-[acyl-carrier-protein] dehydratase (n-C18:1) (EC 4.2.1.61), no gene assigned.
- H+ + Nicotinamide adenine dinucleotide - reduced + Trans-3-cis-11-vacceoyl-[acyl-carrier protein] => Nicotinamide adenine dinucleotide + Cis-octadec-11-enoyl-[acyl-carrier protein] (n-C18:1) in the cytosol. Enoyl-[acyl-carrier-protein] reductase (NADH) (n-C18:1) (EC 1.3.1.9), encoded by WP_028295789.1.
- H+ + Nicotinamide adenine dinucleotide phosphate - reduced + Trans-3-cis-11-vacceoyl-[acyl-carrier protein] => Nicotinamide adenine dinucleotide phosphate + Cis-octadec-11-enoyl-[acyl-carrier protein] (n-C18:1) in the cytosol. Enoyl-[acyl-carrier-protein] reductase (NADPH) (n-C18:1) (EC 1.3.1.10), encoded by WP_028295789.1.
- H+ + Nicotinamide adenine dinucleotide phosphate - reduced + Trans-3-cis-9-palmitoleoyl-[acyl-carrier protein] => Cis-hexadec-9-enoyl-[acyl-carrier protein] (n-C16:1) + Nicotinamide adenine dinucleotide phosphate in the cytosol. Enoyl-[acyl-carrier-protein] reductase (NADPH) (n-C16:1) (EC 1.3.1.10), encoded by WP_028295789.1.
- H+ + Nicotinamide adenine dinucleotide phosphate - reduced + Trans-3-cis-7-myristoleoyl-[acyl-carrier protein] => Nicotinamide adenine dinucleotide phosphate + Cis-tetradec-7-enoyl-[acyl-carrier protein] (n-C14:1) in the cytosol. Enoyl-[acyl-carrier-protein] reductase (NADPH) (n-C14:1) (EC 1.3.1.10), encoded by WP_028295789.1.
- H+ + Nicotinamide adenine dinucleotide phosphate - reduced + Trans-3-cis-5-dodecenoyl-[acyl-carrier protein] => Cis-dodec-5-enoyl-[acyl-carrier protein] (n-C12:1) + Nicotinamide adenine dinucleotide phosphate in the cytosol. Enoyl-[acyl-carrier-protein] reductase (NADPH) (n-C12:1) (EC 1.3.1.10), encoded by WP_028295789.1.
- H+ + Nicotinamide adenine dinucleotide phosphate - reduced + Trans-Oct-2-enoyl-[acyl-carrier protein] => Nicotinamide adenine dinucleotide phosphate + Octanoyl-ACP (n-C8:0ACP) in the cytosol. Enoyl-[acyl-carrier-protein] reductase (NADPH) (n-C8:0) (EC 2.3.1.86), encoded by WP_028295789.1.
- H+ + Nicotinamide adenine dinucleotide phosphate - reduced + Trans-Hex-2-enoyl-[acyl-carrier protein] => Hexanoyl-ACP (n-C6:0ACP) + Nicotinamide adenine dinucleotide phosphate in the cytosol. Enoyl-[acyl-carrier-protein] reductase (NADPH) (n-C6:0) (EC 2.3.1.86), encoded by WP_028295789.1.
- But-2-enoyl-[acyl-carrier protein] + H+ + Nicotinamide adenine dinucleotide phosphate - reduced => Butyryl-ACP (n-C4:0ACP) + Nicotinamide adenine dinucleotide phosphate in the cytosol. Enoyl-[acyl-carrier-protein] reductase (NADPH) (n-C4:0) (EC 2.3.1.86), encoded by WP_028295789.1.
- 2 D-Alanine + ATP <=> ADP + D-Alanyl-D-alanine + H+ + Phosphate in the cytosol. D-alanine-D-alanine ligase (reversible) (EC 6.3.2.4), encoded by WP_028297547.1.
- D-Alanyl-D-alanine + ATP + UDP-N-acetylmuramoyl-L-alanyl-D-gamma-glutamyl-meso-2,6-diaminopimelate => ADP + H+ + Phosphate + UDP-N-acetylmuramoyl-L-alanyl-D-glutamyl-meso-2,6-diaminopimeloyl-D-alanyl-D-alanine in the cytosol. UDP-N-acetylmuramoyl-L-alanyl-D-glutamyl-meso-2,6-diaminopimeloyl-D-alanyl-D-alanine synthetase (EC 6.3.2.10), encoded by WP_028296443.1.
- Undecaprenyl phosphate + UDP-N-acetylmuramoyl-L-alanyl-D-glutamyl-meso-2,6-diaminopimeloyl-D-alanyl-D-alanine => Undecaprenyl-diphospho-N-acetylmuramoyl-L-alanyl-D-glutamyl-meso-2,6-diaminopimeloyl-D-alanyl-D-alanine + UMP in the cytosol. Phospho-N-acetylmuramoyl-pentapeptide-transferase (meso-2,6-diaminopimelate) (EC 2.7.8.13), encoded by WP_028295549.1.
- UDP-N-acetyl-D-glucosamine + Undecaprenyl-diphospho-N-acetylmuramoyl-L-alanyl-D-glutamyl-meso-2,6-diaminopimeloyl-D-alanyl-D-alanine => H+ + Undecaprenyl-diphospho-N-acetylmuramoyl-(N-acetylglucosamine)-L-ala-D-glu-meso-2,6-diaminopimeloyl-D-ala-D-ala + UDP in the cytosol. UDP-N-acetylglucosamine-N-acetylmuramyl-(pentapeptide)pyrophosphoryl-undecaprenol N-acetylglucosamine transferase (EC 2.4.1.227), encoded by WP_028295546.1.
- Ethanolamine => Acetaldehyde + Ammonium in the cytosol. Ethanolamine ammonia-lyase (EC 4.3.1.7), no gene assigned.
- ATP [cytosol] + Coenzyme A [cytosol] + Decanoate (n-C10:0) [periplasm] + H+ [periplasm] => AMP [cytosol] + Decanoyl-CoA (n-C10:0CoA) [cytosol] + H+ [cytosol] + Diphosphate [cytosol]. Fatty-acid-CoA ligase (decanoate transport via vectoral Co-A coupling), encoded by WP_028297810.1.
- ATP [cytosol] + Coenzyme A [cytosol] + Dodecanoate (n-C12:0) [periplasm] + H+ [periplasm] => AMP [cytosol] + Dodecanoyl-CoA (n-C12:0CoA) [cytosol] + H+ [cytosol] + Diphosphate [cytosol]. Fatty-acid-CoA ligase (dodecanoate transport via vectoral Co-A coupling), encoded by WP_028297810.1.
- ATP [cytosol] + Coenzyme A [cytosol] + H+ [periplasm] + Tetradecanoate (n-C14:0) [periplasm] => AMP [cytosol] + H+ [cytosol] + Diphosphate [cytosol] + Tetradecanoyl-CoA (n-C14:0CoA) [cytosol]. Fatty-acid-CoA ligase (tetradecanoate transport via vectoral Co-A coupling), encoded by WP_028297810.1.
- H2O + Tetradecanoyl-CoA (n-C14:0CoA) => Coenzyme A + H+ + Tetradecanoate (n-C14:0) in the cytosol. Fatty-acid-CoA thioesterase (tetradecanoate) (EC 3.1.2.2), encoded by WP_028297719.1.
- ATP [cytosol] + Coenzyme A [cytosol] + H+ [periplasm] + Tetradecenoate (n-C14:1) [periplasm] => AMP [cytosol] + H+ [cytosol] + Diphosphate [cytosol] + Tetradecenoyl-CoA (n-C14:1CoA) [cytosol]. Fatty-acid-CoA ligase (tetradecenoate transport via vectoral Co-A coupling), encoded by WP_028297810.1.
- ATP [cytosol] + Coenzyme A [cytosol] + H+ [periplasm] + Hexadecanoate (n-C16:0) [periplasm] => AMP [cytosol] + H+ [cytosol] + Palmitoyl-CoA (n-C16:0CoA) [cytosol] + Diphosphate [cytosol]. Fatty-acid-CoA ligase (hexadecanoate transport via vectoral Co-A coupling), encoded by WP_028297810.1.
- H2O + Palmitoyl-CoA (n-C16:0CoA) => Coenzyme A + H+ + Hexadecanoate (n-C16:0) in the cytosol. Fatty-acid-CoA thioesterase (hexadecanoate) (EC 3.1.2.22), encoded by WP_028297719.1.
- ATP [cytosol] + Coenzyme A [cytosol] + H+ [periplasm] + Hexadecenoate (n-C16:1) [periplasm] => AMP [cytosol] + H+ [cytosol] + Hexadecenoyl-CoA (n-C16:1CoA) [cytosol] + Diphosphate [cytosol]. Fatty-acid-CoA ligase (hexadecenoate transport via vectoral Co-A coupling), encoded by WP_028297810.1.
- H2O + Hexadecenoyl-CoA (n-C16:1CoA) => Coenzyme A + H+ + Hexadecenoate (n-C16:1) in the cytosol. Fatty-acid-CoA thioesterase (hexadecenoate), encoded by WP_028297719.1.
- ATP [cytosol] + Coenzyme A [cytosol] + H+ [periplasm] + Octadecanoate (n-C18:0) [periplasm] => AMP [cytosol] + H+ [cytosol] + Diphosphate [cytosol] + Stearoyl-CoA (n-C18:0CoA) [cytosol]. Fatty-acid-CoA ligase (octadecanoate transport via vectoral Co-A coupling), encoded by WP_028297810.1.
- ATP [cytosol] + Coenzyme A [cytosol] + H+ [periplasm] + Octadecenoate (n-C18:1) [periplasm] => AMP [cytosol] + H+ [cytosol] + Octadecenoyl-CoA (n-C18:1CoA) [cytosol] + Diphosphate [cytosol]. Fatty-acid-CoA ligase (octadecenoate transport via vectoral Co-A coupling), encoded by WP_028297810.1.
- ATP [cytosol] + Coenzyme A [cytosol] + H+ [periplasm] + Hexanoate (n-C6:0) [periplasm] => AMP [cytosol] + H+ [cytosol] + Hexanoyl-CoA (n-C6:0CoA) [cytosol] + Diphosphate [cytosol]. Fatty-acid-CoA ligase (hexanoate transport via vectoral Co-A coupling), encoded by WP_028297810.1.
- ATP [cytosol] + Coenzyme A [cytosol] + H+ [periplasm] + Octanoate (n-C8:0) [periplasm] => AMP [cytosol] + H+ [cytosol] + Octanoyl-CoA (n-C8:0CoA) [cytosol] + Diphosphate [cytosol]. Fatty-acid-CoA ligase (octanoate transport via vectoral Co-A coupling), encoded by WP_028297810.1.
- Acetyl-CoA + D-Glucosamine 1-phosphate => N-Acetyl-D-glucosamine 1-phosphate + Coenzyme A + H+ in the cytosol. Glucosamine-1-phosphate N-acetyltransferase (EC 2.3.1.157), encoded by WP_028295644.1.
- N-Acetyl-D-glucosamine 1-phosphate + H+ + UTP => Diphosphate + UDP-N-acetyl-D-glucosamine in the cytosol. UDP-N-acetylglucosamine diphosphorylase (EC 2.7.7.23), encoded by WP_028295644.1.
- UDP-N-acetyl-D-glucosamine + Undecaprenyl phosphate => UMP + Undecaprenyl diphospho N-acetyl-glucosamine in the cytosol. UDP-N-acetylglucosamine:undecaprenylphosphate N-acetylglucosamine -1-phosphate transferase, encoded by WP_051292616.1.
- Phosphoenolpyruvate + UDP-N-acetyl-D-glucosamine => Phosphate + UDP-N-acetyl-3-O-(1-carboxyvinyl)-D-glucosamine in the cytosol. UDP-N-acetylglucosamine 1-carboxyvinyltransferase (EC 2.5.1.7), encoded by WP_028295518.1 or WP_028295714.1.
- H+ + Nicotinamide adenine dinucleotide phosphate - reduced + UDP-N-acetyl-3-O-(1-carboxyvinyl)-D-glucosamine => Nicotinamide adenine dinucleotide phosphate + UDP-N-acetylmuramate in the cytosol. UDP-N-acetylenolpyruvoylglucosamine reductase (EC 1.3.1.98), encoded by WP_028295713.1 or WP_051292902.1.
- L-Alanine + ATP + UDP-N-acetylmuramate => ADP + H+ + Phosphate + UDP-N-acetylmuramoyl-L-alanine in the cytosol. UDP-N-acetylmuramoyl-L-alanine synthetase (EC 6.3.2.8), encoded by WP_028295545.1.
- ATP + D-Glutamate + UDP-N-acetylmuramoyl-L-alanine => ADP + H+ + Phosphate + UDP-N-acetylmuramoyl-L-alanyl-D-glutamate in the cytosol. UDP-N-acetylmuramoyl-L-alanyl-D-glutamate synthetase (EC 6.3.2.9), encoded by WP_028295548.1.
- Meso-2,6-Diaminoheptanedioate + ATP + UDP-N-acetylmuramoyl-L-alanyl-D-glutamate => ADP + H+ + Phosphate + UDP-N-acetylmuramoyl-L-alanyl-D-gamma-glutamyl-meso-2,6-diaminopimelate in the cytosol. UDP-N-acetylmuramoyl-L-alanyl-D-glutamyl-meso-2,6-diaminopimelate synthetase (EC 6.3.2.13), encoded by WP_028295550.1.
- DTTP + D-Glucose 1-phosphate + H+ => DTDPglucose + Diphosphate in the cytosol. Glucose-1-phosphate thymidylyltransferase (EC 2.7.7.24), encoded by WP_028297783.1.
- DTDPglucose => DTDP-4-dehydro-6-deoxy-D-glucose + H2O in the cytosol. DTDPglucose 4,6-dehydratase (EC 4.2.1.46), encoded by WP_028296030.1 or WP_028298815.1.
- DTDP-4-dehydro-6-deoxy-D-glucose => DTDP-4-dehydro-6-deoxy-L-mannose in the cytosol. DTDP-4-dehydrorhamnose 3,5-epimerase (EC 5.1.3.13), encoded by WP_028298816.1.
- DTDP-4-dehydro-6-deoxy-L-mannose + H+ + Nicotinamide adenine dinucleotide phosphate - reduced => DTDP-L-rhamnose + Nicotinamide adenine dinucleotide phosphate in the cytosol. DTDP-4-dehydrorhamnose reductase (EC 1.1.1.133), encoded by WP_028297279.1.
- D-Fructose 6-phosphate + L-Glutamine => D-Glucosamine 6-phosphate + L-Glutamate in the cytosol. Glutamine-fructose-6-phosphate transaminase (EC 2.6.1.16), encoded by WP_028296720.1.
- D-Glucosamine 1-phosphate <=> D-Glucosamine 6-phosphate in the cytosol. Phosphoglucosamine mutase (EC 5.4.2.10), no gene assigned.
- D-Glutamate <=> L-Glutamate in the cytosol. Glutamate racemase (EC 5.1.1.3), encoded by WP_028297897.1.
- GDP + H+ + D-Mannose 1-phosphate => GDP-D-mannose + Phosphate in the cytosol. Mannose-1-phosphate guanylyltransferase (GDP) (EC 2.7.7.22), encoded by WP_028295392.1 or WP_028295772.1.
- GDP-D-mannose + H2O => GDP + H+ + D-Mannose in the cytosol. GDP-mannose mannosyl hydrolase, no gene assigned.
- H2O + 1D-myo-Inositol 1-phosphate => Myo-Inositol + Phosphate in the cytosol. Myo-inositol 1-phosphatase (EC 3.1.3.25), encoded by WP_036602687.1.
- H2O + Undecaprenyl diphosphate => H+ + Phosphate + Undecaprenyl phosphate in the cytosol. Undecaprenyl-diphosphatase, encoded by WP_028296472.1 or WP_028296858.1.
- H2O + Undecaprenyl diphosphate => H+ + Phosphate + Undecaprenyl phosphate in the extracellular space. Undecaprenyl-diphosphatase (periplasm), encoded by WP_028296858.1.
- H2O + Undecaprenyl diphosphate => H+ + Phosphate + Undecaprenyl phosphate in the periplasm. Undecaprenyl-diphosphatase (periplasm), encoded by WP_028296472.1 or WP_028296858.1.
- UDPgalactose => UDP-D-galacto-1,4-furanose in the cytosol. UDPgalactopyranose mutase (EC 5.4.99.9), no gene assigned.
- H2O + 2 Nicotinamide adenine dinucleotide + UDPglucose => 3 H+ + 2 Nicotinamide adenine dinucleotide - reduced + UDP-D-glucuronate in the cytosol. UDPglucose 6-dehydrogenase (EC 1.1.1.22), encoded by WP_028297277.1.

Genes: WP_028298466.1, WP_028296166.1, WP_028296414.1, WP_028296982.1, WP_051292616.1, WP_028297547.1, WP_028295789.1, WP_028297719.1, WP_028297810.1, WP_028295644.1, WP_028297783.1, WP_028296720.1, WP_028297897.1, WP_028295392.1, WP_028295772.1, WP_036602687.1, WP_028295549.1, WP_028298816.1, WP_028297279.1, WP_028296030.1, WP_028298815.1, WP_028295550.1, WP_028295518.1, WP_028295714.1, WP_028295546.1, WP_028295548.1, WP_028295545.1, WP_028295713.1, WP_051292902.1, WP_028296472.1, WP_028296858.1, WP_028297277.1, WP_028296443.1